Pathway: Biosynthesis of various plant secondary metabolites - Cronobacter turicensis
KEGG pathway ctu00999
Organism: Cronobacter turicensis (Prokaryotes > Bacteria > Enterobacteria > Cronobacter)
Derived from the reference map by orthology, which does not show that the pathway is active here.
Class: Metabolism > Biosynthesis of other secondary metabolites

Reactions
  L-Methionine => S-Adenosyl-L-methionine. Orthophosphate + Diphosphate + S-Adenosyl-L-methionine <=> ATP + L-Methionine + H2O (R00177, EC 2.5.1.6). Catalysed by S-adenosylmethionine synthetase: metK (CTU_34770).
  cis-beta-D-Glucosyl-2-hydroxycinnamate => cis-2-Hydroxycinnamate. cis-beta-D-Glucosyl-2-hydroxycinnamate + H2O <=> cis-2-Hydroxycinnamate + D-Glucose (R04998, EC 3.2.1.21). Catalysed by beta-glucosidase: bglX (CTU_28010).
  3-Dehydroshikimate => 3,5-Dehydroshikimate. 3-Dehydroshikimate + NADP+ <=> 3,5-Dehydroshikimate + NADPH + H+ (R12885, EC 1.1.1.25). Catalysed by shikimate dehydrogenase: aroE (CTU_38090).
